Methionine Metabolism in Haemophilus felis CCUG 31170
Subsystem of EMBL GEMs Haemophilus felis CCUG 31170, a genome-scale metabolic model of Haemophilus felis CCUG 31170. It holds 15 reactions and 11 genes.
The model file names no subsystems; reactions are grouped by the subsystem or pathway that their identifiers have in BiGG, VMH, KEGG or MetaCyc, so a group may be only a fragment of its pathway.

1. Homoserine O trans acetylase (HSERTA), EC 2.3.1.31
   Acetyl-CoA + L-Homoserine <=> CoA + O Acetyl L homoserine  (cytosol)
   Genes: WP_078239260.1

2. Metb1 (METB1), EC 2.5.1.48
   L-Cysteine + O Acetyl L homoserine => Acetate + L-Cystathionine + H+  (cytosol)

3. Cystathionine b-lyase (CYSTL), EC 4.4.1.8
   L-Cystathionine + H2O => L-Homocysteine + Ammonium + Pyruvate  (cytosol)
   Genes: WP_078239769.1

4. Methionine synthase (METS), EC 2.1.1.13
   5-Methyltetrahydrofolate + L-Homocysteine => H+ + L-Methionine + 5,6,7,8-Tetrahydrofolate  (cytosol)
   Genes: WP_078240304.1

5. Methionine adenosyltransferase (METAT), EC 2.5.1.6
   ATP + H2O + L-Methionine => S-Adenosyl-L-methionine + Phosphate + Diphosphate  (cytosol)
   Genes: WP_078240099.1

6. Cytosine 5 methyltransferase (CYTOM), EC 2.1.1.37
   S-Adenosyl-L-methionine + Cytosine <=> S-Adenosyl-L-homocysteine + H+ + 5-Methylcytosine  (cytosol)
   Genes: WP_078240419.1

7. S-adenosylhomocysteine nucleosidase (AHCYSNS), EC 3.2.2.9
   S-Adenosyl-L-homocysteine + H2O => Adenine + S-Ribosyl-L-homocysteine  (cytosol)
   Genes: WP_078240212.1

8. S-ribosylhomocysteine cleavage enzyme (RHCCE), EC 4.4.1.21
   S-Ribosyl-L-homocysteine => 4,5-dihydroxy-2,3-pentanedione + L-Homocysteine  (cytosol)
   Genes: WP_078240657.1

9. 4,5-dihydroxy-2,3-pentanedione cyclization (spontaneous) (DHPTDCs)
   4,5-dihydroxy-2,3-pentanedione => H2O + 4-hydroxy-5-methyl-3(2H)-furanone  (cytosol)
   Genes: none (spontaneous)

10. METS (METS_1), EC 2.1.1.13
   5-Methyltetrahydrofolate + L-Homocysteine => L-Methionine + 5,6,7,8-Tetrahydrofolate  (cytosol)
   Genes: WP_078240304.1

11. Methionine oxidation (spontaneous) (METOX1s)
   Hydrogen peroxide + L-Methionine => H2O + L-Methionine Sulfoxide  (cytosol)
   Genes: none (spontaneous)

12. L-methionine-S-oxide reductase (METSOXR1), EC 1.8.4.14
   L-Methionine Sulfoxide + Reduced thioredoxin => H2O + L-Methionine + Oxidized thioredoxin  (cytosol)
   Genes: WP_078239274.1 or (WP_078239274.1 and WP_078239563.1) or (WP_078239274.1 and WP_078240592.1)

13. Homoserine O-succinyltransferase (HSST), EC 2.3.1.46
   L-Homoserine + Succinyl-CoA => CoA + O-Succinyl-L-homoserine  (cytosol)

14. O succinylhomoserine lyase  H2S (SHSL2), EC 2.5.1.-, 2.5.1.48
   Hydrogen sulfide + O-Succinyl-L-homoserine => L-Homocysteine + Succinate  (cytosol)
   Genes: WP_078239562.1

15. O succinylhomoserine lyase  elimination   reversible (SHSL4r), EC 4.2.99.9
   H2O + O-Succinyl-L-homoserine => 2-Oxobutanoate + H+ + Ammonium + Succinate  (cytosol)
   Genes: WP_078239562.1